L-threonine biosynthesis in Campylobacter jejuni

Class: Amino-acid biosynthesis. Proteins placed by automatic annotation (unreviewed entries).

Sub-pathway: L-threonine from L-aspartate
Step 2 of 5: aspartate-semialdehyde dehydrogenase (EC 1.2.1.11). Genes: asd (Q99PX5)
  L-aspartate 4-semialdehyde + phosphate + NADP(+) = 4-phospho-L-aspartate + NADPH + H(+) [RHEA:24284]
